Sulfur metabolism - Francisella philomiragia GA01-2794
KEGG pathway fpz00920
Organism: Francisella philomiragia GA01-2794 (Prokaryotes > Bacteria > other Gammaproteobacteria > Francisella)
The steps and any description are KEGG's general ones. This genome's genes are matched to them by orthology.
Class: Metabolism > Energy metabolism

Cysteine biosynthesis, serine => cysteine (module M00021, complete in this genome)
(1) L-Serine => O-Acetyl-L-serine. L-Serine + Acetyl-CoA <=> O-Acetyl-L-serine + CoA (R00586, EC 2.3.1.30). Catalysed by serine O-acetyltransferase: LA55_204.
(2) O-Acetyl-L-serine + Hydrogen sulfide => L-Cysteine. O-Acetyl-L-serine + Hydrogen sulfide <=> L-Cysteine + Acetate (R00897, EC 2.5.1.47). Catalysed by cysteine synthase: cysK (LA55_206).

Further reactions
- Hydrogen sulfide => Polysulfide. n Hydrogen sulfide + n Quinone <=> Polysulfide + n Hydroquinone (R10152, EC 1.8.5.4). Catalysed by sulfide:quinone oxidoreductase: LA55_2076.
- S-Sulfanylglutathione => Sulfite. S-Sulfanylglutathione + Oxygen + H2O <=> Glutathione + Sulfite (R08678, EC 1.13.11.18). Catalysed by sulfur dioxygenase: LA55_1579.
- Thiosulfate => Sulfite. Thiosulfate + Cyanide ion <=> Sulfite + Thiocyanate (R01931, EC 2.8.1.1). Catalysed by thiosulfate/3-mercaptopyruvate sulfurtransferase: LA55_93.
- L-Homoserine => O-Succinyl-L-homoserine. Succinyl-CoA + L-Homoserine <=> CoA + O-Succinyl-L-homoserine (R01777, EC 2.3.1.46). Catalysed by homoserine O-succinyltransferase/O-acetyltransferase: LA55_510.

Modules complete in this genome
- Cysteine biosynthesis, serine => cysteine (M00021)
